RNA processing > organelle machinery > plastidial mRNA stabilisation > ribonucleoprotein (CP33b)
Populus trichocarpa, MapMan bin assignment (PLAZA 5.0)

Identifier: 16.11.2.4
Parent bin: RNA processing > organelle machinery > plastidial mRNA stabilisation

Genes assigned to this bin (1):
- LOC18094157 (28 kDa ribonucleoprotein, chloroplastic)
